Methionine salvage pathway

Organism: Saccharum spontaneum
Source: Plant Reactome R-SSP-1119624; GO: L-methionine salvage (GO:0071267)

Inferred computationally, by protein orthology, from the curated rice pathway; names of forms and residue numbers follow that pathway's proteins.

Part of: Amino acid metabolism

Steps in order:

Step 1: Methionine adenosyltransferase
Inputs: L-Met + ATP + H2O
Outputs: AdoMet + Pi + PPi
Compartment: cytosol
Catalyst: S-adenosylmethionine synthetases, methionine adenosyltransferase activity (EC 2.5.1.6)
Where:
  L-Met = L-methionine zwitterion
  AdoMet = S-adenosyl-L-methionine zwitterion
  S-adenosylmethionine synthetases = any of Homologues of S-adenosylmethionine synthetase (LOC_OS05G04510.1), Homologues of S-adenosylmethionine synthetase (LOC_OS01G18860.1)
  Homologues of S-adenosylmethionine synthetase (LOC_OS05G04510.1) = any of Sspon.03G0015850-2P, Sspon.03G0015850-3C, Sspon.03G0015850-3P, Sspon.03G0015850-4D
  Homologues of S-adenosylmethionine synthetase (LOC_OS01G18860.1) = any of Sspon.03G0015850-2B, Sspon.03G0015850-1A, Sspon.03G0015850-1P
Follows, from another pathway: 5-methyltetrahydropteroyltriglutamate--homocysteine S-methyltransferase (in S-adenosyl-L-methionine cycle)
Next: step 2

Step 2: 1-aminocyclopropane-1-carboxylate synthase
Inputs: AdoMet
Outputs: 5'-methylthioadenosine + 1-aminocyclopropane-1-carboxylate
Compartment: cytosol
Catalyst: aminocyclopropane carboxylate synthetase, 1-aminocyclopropane-1-carboxylate synthase activity (EC 4.4.1.14)
Where:
  5'-methylthioadenosine = 5'-S-methyl-5'-thioadenosine
  1-aminocyclopropane-1-carboxylate = 1-aminocyclopropanecarboxylic acid
  aminocyclopropane carboxylate synthetase = any of Homologues of aminocyclopropane carboxylate synthase (LOC_OS04G48850.1), Sspon.03G0022900-3C, Homologues of aminocyclopropane carboxylase synthase (LOC_OS03G51740.1)
  Homologues of aminocyclopropane carboxylate synthase (LOC_OS04G48850.1) = any of Sspon.05G0004850-1P, Sspon.05G0004850-1T, Sspon.05G0004850-2B, Sspon.05G0004850-3D
  Homologues of aminocyclopropane carboxylase synthase (LOC_OS03G51740.1) = any of Sspon.01G0049850-1B, Sspon.01G0046550-1B, Sspon.01G0046550-2P
Next: step 3
Leads on, in another pathway, to: 1-aminocyclopropane-1-carboxylate oxidase (in Ethylene biosynthesis from methionine)

Step 3: Methylthioadenosine nucleosidase
Inputs: 5'-methylthioadenosine + H2O
Outputs: 5-methylthioribose + Ade
Compartment: cytosol
Catalyst: Homologues of MTA/SAH nucleosidase (LOC_OS06G02220.1), methylthioadenosine nucleosidase activity (EC 3.2.2.16)
Where:
  5-methylthioribose = S-methyl-5-thio-D-ribose
  Ade = adenine
  Homologues of MTA/SAH nucleosidase (LOC_OS06G02220.1) = any of Sspon.06G0002830-3D, Sspon.06G0002830-2P
Next: step 4

Step 4: 5-methylthioribose kinase
Inputs: ATP + 5-methylthioribose
Outputs: ADP + 5-methylthioribose-1-phosphate
Compartment: cytosol
Catalyst: Homologues of methylthioribose kinase (LOC_OS04G57410.1), S-methyl-5-thioribose kinase activity (EC 2.7.1.100)
Where:
  5-methylthioribose-1-phosphate = S-methyl-5-thio-alpha-D-ribose 1-phosphate
  Homologues of methylthioribose kinase (LOC_OS04G57410.1) = any of Sspon.05G0001320-1T, Sspon.05G0001320-1P
Next: step 5

Step 5: 5-methylthioribose-1-phosphate isomerase
Inputs: 5-methylthioribose-1-phosphate
Outputs: 5-methylthioribulose-1-phosphate
Compartment: cytosol
Catalyst: Sspon.05G0016220-1A, S-methyl-5-thioribose-1-phosphate isomerase activity (EC 5.3.1.23)
Where:
  5-methylthioribulose-1-phosphate = S-methyl-5-thio-D-ribulose 1-phosphate

Genes (20): Sspon.01G0046550-1B, Sspon.01G0046550-2P, Sspon.01G0049850-1B, Sspon.03G0015850-1A, Sspon.03G0015850-1P, Sspon.03G0015850-2B, Sspon.03G0015850-2P, Sspon.03G0015850-3C, Sspon.03G0015850-3P, Sspon.03G0015850-4D, Sspon.03G0022900-3C, Sspon.05G0001320-1P, Sspon.05G0001320-1T, Sspon.05G0004850-1P, Sspon.05G0004850-1T, Sspon.05G0004850-2B, Sspon.05G0004850-3D, Sspon.05G0016220-1A, Sspon.06G0002830-2P, Sspon.06G0002830-3D